L-dopa and L-dopachrome biosynthesis in Ascophyllum nodosum
Subsystem of 16bestgem Ascophyllum nodosum MALE, a genome-scale metabolic model of Ascophyllum nodosum. It holds 3 reactions and 3 genes.

- L-tyrosine + dioxygen => dopaquinone + H2O in the cytosol. L-Tyrosine,L-dopa:oxygen oxidoreductase, encoded by (A_nodosum_M_contig888_6_1) or (A_nodosum_M_contig1246_12_4 and A_nodosum_M_contig1518_22_1).
- dopaquinone + leucodopachrome => L-dopachrome + L-dopa in the cytosol. rxn02609, no gene assigned.
- dopaquinone => H+ + leucodopachrome in the cytosol. rxn11972, no gene assigned.

Genes: A_nodosum_M_contig888_6_1, A_nodosum_M_contig1246_12_4, A_nodosum_M_contig1518_22_1